FMN biosynthesis in Pontibacter ummariensis

Class: Cofactor biosynthesis. Proteins placed by automatic annotation (unreviewed entries).

Sub-pathway: FMN from riboflavin (ATP route)
Step 1 of 1: riboflavin kinase (EC 2.7.1.26); FAD synthase (EC 2.7.7.2). Genes: SAMN06296052_108119 (A0A239FC49)
  riboflavin + ATP = FMN + ADP + H(+) [RHEA:14357]
  FMN + ATP + H(+) = FAD + diphosphate [RHEA:17237]
